Secondary metabolism
Punica granatum, MapMan bin assignment (PLAZA 5.0)

Identifier: 9
Child terms with annotated genes: Secondary metabolism > terpenoids (111); Secondary metabolism > phenolics (71); Secondary metabolism > betaines (4)

Secondary metabolism > terpenoids (111):
PGR031G3815 PGR031G3114 PGR031G2468 PGR031G3315 PGR012G0002 PGR119G0354 PGR042G0953 PGR044G1695 PGR042G2996 PGR102G0778 PGR083G1913 PGR142G0357 PGR044G0188 PGR031G2521 PGR102G1645 PGR031G1250 PGR102G3229 PGR042G0981 PGR044G1637 PGR142G2206 PGR042G2233 PGR083G1520 PGR044G2366 PGR044G2631 PGR042G1387
PGR042G1102 PGR031G0231 PGR102G2970 PGR142G1105 PGR102G2668 PGR102G1187 PGR142G1782 PGR044G2300 PGR044G0216 PGR044G1035 PGR142G1785 PGR004G1471 PGR004G0175 PGR142G1642 PGR102G2079 PGR042G1188 PGR142G4391 PGR004G1108 PGR042G2708 PGR031G1111 PGR004G1354 PGR042G0416 PGR012G0004 PGR042G1234 PGR012G0003
PGR031G0836 PGR004G2078 PGR044G2556 PGR119G0297 PGR102G1912 PGR083G1754 PGR042G0552 PGR042G1678 PGR102G3156 PGR031G1947 PGR142G1569 PGR083G1760 PGR102G2680 PGR042G1716 PGR042G3718 PGR042G3649 PGR004G0385 PGR042G1787 PGR042G0293 PGR083G0570 PGR142G3150 PGR042G2883 PGR102G3384 PGR042G2125 PGR031G0340
PGR042G1979 PGR031G1622 PGR044G2707 PGR119G2475 PGR042G1258 PGR102G1428 PGR044G0795 PGR102G3220 PGR042G1012 PGR142G2319 PGR042G2159 PGR031G0127 PGR004G0880 PGR031G0732 PGR142G3564 PGR083G1861 PGR042G0183 PGR044G1800 PGR142G3754 PGR042G3681 PGR102G1868 PGR044G0170 PGR032G0001 PGR042G1973 PGR004G1132
PGR044G0840 PGR031G0522 PGR119G1918 PGR102G1211 PGR083G1755 PGR031G0500 PGR083G0408 PGR102G1133 PGR102G0611 PGR037G0005 PGR004G1849

Secondary metabolism > phenolics (71):
- PGR004G0540
- PGR004G0807
- PGR004G1485
- PGR004G2211
- PGR004G2388
- PGR004G2787
- PGR031G2318
- PGR031G2793
- PGR031G3017
- PGR042G1140
- PGR042G1775
- PGR042G2903
- PGR042G3482
- PGR042G3713
- PGR042G3715
- PGR044G0189
- PGR044G0264
- PGR044G1111
- PGR044G1348
- PGR044G1465
- PGR044G1755
- PGR044G1801
- PGR044G1837
- PGR044G1850
- PGR044G2061
- PGR044G2066
- PGR083G0167
- PGR083G0383
- PGR083G1459
- PGR083G1490
- PGR083G1665
- PGR083G1980
- PGR083G2783
- PGR083G2835
- PGR102G0051
- PGR102G0154
- PGR102G0189
- PGR102G0581
- PGR102G0755
- PGR102G1506
- PGR102G1717
- PGR102G2147
- PGR102G2246
- PGR102G2754
- PGR102G2875
- PGR102G2902
- PGR102G3060
- PGR119G0630
- PGR119G0720
- PGR119G1017
- PGR119G1687
- PGR119G1951
- PGR119G2448
- PGR119G2467
- PGR142G0629
- PGR142G1286
- PGR142G1459
- PGR142G1879
- PGR142G2050
- PGR142G2065
- PGR142G2094
- PGR142G2297
- PGR142G2647
- PGR142G2788
- PGR142G3199
- PGR142G3809
- PGR142G3864
- PGR142G3963
- PGR142G3981
- PGR142G4008
- PGR142G4128

Secondary metabolism > betaines (4):
- PGR142G1244
- PGR083G0053
- PGR083G1998
- PGR142G0270
